MapMan bin: Protein modification > targeting peptide maturation > plastid
Species: Manihot esculenta
Database: MapMan bin assignment (MapMan store resource 540)
Identifier: 18.11.3
Parent bin: Protein modification > targeting peptide maturation
Child terms with annotated genes: Protein modification > targeting peptide maturation > plastid > plastidial protease (EGY) (2); Protein modification > targeting peptide maturation > plastid > plastidial inner envelope protease (AraSP) (1); Protein modification > targeting peptide maturation > plastid > carboxy-terminal processing peptidase (CtpA) (3); Protein modification > targeting peptide maturation > plastid > plastidic signal peptidase (PLSP/TPP) (4); Protein modification > targeting peptide maturation > plastid > stromal processing peptidase (SPP) (1)

Protein modification > targeting peptide maturation > plastid > plastidial protease (EGY) (2):
- LOC110619743 (probable zinc metalloprotease EGY2, chloroplastic)
- LOC110622887 (probable zinc metalloprotease EGY1, chloroplastic)

Protein modification > targeting peptide maturation > plastid > plastidial inner envelope protease (AraSP) (1):
- LOC110628803 (membrane metalloprotease ARASP, chloroplastic)

Protein modification > targeting peptide maturation > plastid > carboxy-terminal processing peptidase (CtpA) (3):
LOC110605361 LOC110610602 LOC110622197

Protein modification > targeting peptide maturation > plastid > plastidic signal peptidase (PLSP/TPP) (4):
LOC110614958 LOC110621312 LOC110610045 manes.18g035200

Protein modification > targeting peptide maturation > plastid > stromal processing peptidase (SPP) (1):
LOC110615784
